Gut microbiome atlas model msp_1636: Nicotinate and nicotinamide metabolism
Organism: unclassified Prevotella (metagenomic species pangenome msp_1636)
16 reactions.
The model file names no subsystems; reactions are grouped by the subsystem or pathway that their identifiers have in BiGG, VMH, KEGG or MetaCyc, so a group may be only a fragment of its pathway.

1. NAD+ phosphohydrolase, EC 3.6.1.22, 3.6.1.9
   H2O + NAD => AMP + Nicotinamide ribonucleotide  (cytosol)

2. ATP:nicotinamide-nucleotide adenylyltransferase, EC 2.7.7.1, 2.7.7.18
   ATP + Nicotinamide ribonucleotide <=> NAD + PPi  (cytosol)

3. Nicotinamide-D-ribonucleotide amidohydrolase, EC 3.5.1.42
   H2O + Nicotinamide ribonucleotide => NH3 + Nicotinate ribonucleotide  (cytosol)

4. Nicotinate D-ribonucleotide:pyrophosphate phosphoribosyltransferase, EC 2.4.2.11
   PPi + Nicotinate ribonucleotide <=> H+ + PRPP + Niacin  (cytosol)

5. Nicotinate-nucleotide:pyrophosphate phosphoribosyltransferase, EC 2.4.2.19
   CO2 + PPi + Nicotinate ribonucleotide <=> 2 H+ + PRPP + Quinolinate  (cytosol)

6. Nicotinate D-ribonucleoside:orthophosphate ribosyltransferase, EC 2.4.2.1
   Phosphate + Nicotinate D-ribonucleoside <=> Niacin + Ribose 1-phosphate  (cytosol)

7. N-Ribosylnicotinamide:orthophosphate ribosyltransferase, EC 2.4.2.1
   Phosphate + N-Ribosylnicotinamide <=> Nicotinamide + Ribose 1-phosphate  (cytosol)

8. ATP:nicotinamide-nucleotide adenylyltransferase, EC 2.7.7.1, 2.7.7.18
   ATP + Nicotinate ribonucleotide <=> PPi + Deamido-NAD  (cytosol)

9. Deamido-NAD+:L-glutamine amido-ligase (AMP-forming), EC 6.3.5.1
   H2O + ATP + L-Glutamine + Deamido-NAD => NAD + PPi + AMP + L-Glutamate  (cytosol)

10. Deamino-NAD+ nucleotidohydrolase, EC 3.6.1.9, 3.6.1.22
   H2O + Deamido-NAD => AMP + Nicotinate ribonucleotide  (cytosol)

11. Nicotinate D-ribonucleotide phosphohydrolase, EC 3.1.3.5
   H2O + Nicotinate ribonucleotide => Phosphate + H+ + Nicotinate D-ribonucleoside  (cytosol)

12. Nicotinamide ribonucleotide phosphohydrolase, EC 3.1.3.5
   H2O + Nicotinamide ribonucleotide => Phosphate + H+ + N-Ribosylnicotinamide  (cytosol)

13. ATP:NAD+ 2'-phosphotransferase, EC 2.7.1.23
   ATP + NAD => NADP + ADP  (cytosol)

14. L-aspartate oxidase, EC 1.4.3.16
   O2 + L-Aspartate => H2O2 + H+ + Iminoaspartate  (cytosol)

15. quinolinate synthase, EC 2.5.1.72
   Glycerone-phosphate + Iminoaspartate => 2 H2O + Phosphate + H+ + Quinolinate  (cytosol)

16. nicotinate:NADP+ 6-oxidoreductase (hydroxylating), EC 1.17.1.5
   NADPH + H+ + 6-Hydroxynicotinate => H2O + NADP + Niacin  (cytosol)